Arginine and proline metabolism in Pelomonas puraquae CCUG 52769
Subsystem of EMBL GEMs Pelomonas puraquae CCUG 52769, a genome-scale metabolic model of Pelomonas puraquae CCUG 52769. It holds 37 reactions and 35 genes.
The model file names no subsystems; reactions are grouped by the subsystem or pathway that their identifiers have in BiGG, VMH, KEGG or MetaCyc, so a group may be only a fragment of its pathway.

reaction | equation | compartment | EC | gene rule | PMID
ACODA: Acetylornithine deacetylase | N2-Acetyl-L-ornithine + H2O → Acetate + Ornithine | cytosol | 3.5.1.16 | WP_088485877.1 | -
OCBT: Ornithine carbamoyltransferase | Carbamoyl phosphate + Ornithine ⇌ L-Citrulline + H+ + Phosphate | cytosol | 2.1.3.3 | WP_088481356.1 or WP_088484006.1 | -
ARGSS: Argininosuccinate synthase | L-Aspartate + ATP + L-Citrulline → AMP + N(omega)-(L-Arginino)succinate + H+ + Diphosphate | cytosol | 6.3.4.5 | WP_088481318.1 | -
ARGSL: Argininosuccinate lyase | N(omega)-(L-Arginino)succinate ⇌ L-Arginine + Fumarate | cytosol | 4.3.2.1 | WP_088481318.1 or WP_088483405.1 | -
ARGDC: Arginine decarboxylase | L-Arginine + H+ → Agmatine + CO2 | cytosol | 4.1.1.19 | WP_088481450.1 | -
AGMT: Agmatinase | Agmatine + H2O → Putrescine + Urea | cytosol | 3.5.3.11 | WP_088483771.1 | -
PTRCTA: Putrescine Transaminase | 2-Oxoglutarate + Putrescine → 4-Aminobutanal + L-Glutamate | cytosol | 2.6.1.82 | - | -
ACGS: N-acetylglutamate synthase | Acetyl-CoA + L-Glutamate → N-Acetyl-L-glutamate + CoA + H+ | cytosol | 2.3.1.1 | WP_088483377.1 or WP_088485907.1 | -
ACGK: Acetylglutamate kinase | N-Acetyl-L-glutamate + ATP → N-Acetyl-L-glutamyl 5-phosphate + ADP | cytosol | 2.7.2.8 | WP_088485933.1 | -
AGPR: N-acetyl-g-glutamyl-phosphate reductase | N-Acetyl-L-glutamate 5-semialdehyde + NADP+ + Phosphate ⇌ N-Acetyl-L-glutamyl 5-phosphate + H+ + NADPH | cytosol | 1.2.1.38 | WP_088485327.1 | -
ACOTA: Acetylornithine transaminase | N2-Acetyl-L-ornithine + 2-Oxoglutarate ⇌ N-Acetyl-L-glutamate 5-semialdehyde + L-Glutamate | cytosol | 2.6.1.11 | WP_088481355.1 or WP_088481501.1 | -
NACODA: N-acetylornithine deacetylase | N-Acetyl-L-glutamate 5-semialdehyde + H2O → Acetate + L-Glutamate 5-semialdehyde | cytosol | - | WP_088485877.1 | -
G5SADs: L-glutamate 5-semialdehyde dehydratase (spontaneous) | L-Glutamate 5-semialdehyde → 1-Pyrroline-5-carboxylate + H+ + H2O | cytosol | - | none (spontaneous) | -
P5CD: 1-pyrroline-5-carboxylate dehydrogenase | 1-Pyrroline-5-carboxylate + 2 H2O + NAD+ → L-Glutamate + H+ + NADH | cytosol | 1.5.1.12 | WP_088485433.1 | -
GLU5K: Glutamate 5-kinase | ATP + L-Glutamate → ADP + L-Glutamate 5-phosphate | cytosol | 2.7.2.11 | WP_088482185.1 | -
G5SD: Glutamate-5-semialdehyde dehydrogenase | L-Glutamate 5-phosphate + H+ + NADPH → L-Glutamate 5-semialdehyde + NADP+ + Phosphate | cytosol | 1.2.1.41 | WP_088482928.1 | -
UNK3: 2-keto-4-methylthiobutyrate transamination | L-Glutamate + 2-keto-4-methylthiobutyrate → 2-Oxoglutarate + L-Methionine | cytosol | 2.6.1.5, 2.6.1.57 | WP_088481292.1 or WP_088482240.1 or WP_088485078.1 | -
ABTA: 4-aminobutyrate transaminase | 4-Aminobutanoate + 2-Oxoglutarate → L-Glutamate + Succinic semialdehyde | cytosol | 2.6.1.19 | WP_088481355.1 | -
SSALx: Succinate-semialdehyde dehydrogenase (NAD) | H2O + NAD+ + Succinic semialdehyde → 2 H+ + NADH + Succinate | cytosol | 1.2.1.24 | WP_088482078.1 or WP_088486219.1 | -
SSALy: Succinate-semialdehyde dehydrogenase (NADP) | H2O + NADP+ + Succinic semialdehyde → 2 H+ + NADPH + Succinate | cytosol | 1.2.1.79 | WP_088482078.1 | -
ORNTA: Ornithine transaminase | 2-Oxoglutarate + Ornithine → L-Glutamate + L-Glutamate 5-semialdehyde | cytosol | 2.6.1.13 | WP_088481355.1 | -
SOTA: Succinylornithine transaminase | 2-Oxoglutarate + N2-Succinyl-L-ornithine → L-Glutamate + N2-Succinyl-L-glutamate 5-semialdehyde | cytosol | 2.6.1.81 | WP_088481501.1 | -
SGSAD: Succinylglutamic semialdehyde dehydrogenase | H2O + NAD+ + N2-Succinyl-L-glutamate 5-semialdehyde → 2 H+ + NADH + N2-Succinyl-L-glutamate | cytosol | 1.2.1.71 | - | -
SGDS: Succinylglutamate desuccinylase | H2O + N2-Succinyl-L-glutamate → L-Glutamate + Succinate | cytosol | 3.5.1.96 | - | -
P5CR: Pyrroline-5-carboxylate reductase | 1-Pyrroline-5-carboxylate + 2 H+ + NADPH → NADP+ + L-Proline | cytosol | 1.5.1.2 | WP_088484284.1 | -
PROD2: Proline dehydrogenase | FAD + L-Proline → 1-Pyrroline-5-carboxylate + FADH2 + H+ | cytosol | 1.5.99.8 | WP_088485433.1 | -
SPMS: Spermidine synthase | S-Adenosylmethioninamine + Putrescine → 5-Methylthioadenosine + H+ + Spermidine | cytosol | 2.5.1.16 | WP_088482393.1 or WP_088483304.1 | -
MTAP: 5  methylthioadenosine phosphorylase | 5-Methylthioadenosine + Phosphate → Adenine + 5-Methylthio-5-deoxy-D-ribose 1-phosphate | cytosol | 2.4.2.28 | WP_088485803.1 | -
MTRI: 5-methylthioribose-1-phosphate isomerase | 5-Methylthio-5-deoxy-D-ribose 1-phosphate ⇌ 5-Methylthio-5-deoxy-D-ribulose 1-phosphate | cytosol | 5.3.1.23 | - | -
MDRPD: 5-Methylthio-5-deoxy-D-ribulose 1-phosphate dehydratase | 5-Methylthio-5-deoxy-D-ribulose 1-phosphate → H2O + 2,3-diketo-5-methylthio-1-phosphopentane | cytosol | 4.2.1.109 | - | -
DKMPPD2: 2 3 diketo 5 methylthio 1 phosphopentane degradation reaction | 3 H2O + 2,3-diketo-5-methylthio-1-phosphopentane → Formate + 6 H+ + Phosphate + 2-keto-4-methylthiobutyrate | cytosol | - | - | -
AST: Arginine succinyltransferase | L-Arginine + Succinyl-CoA → CoA + H+ + N2-Succinyl-L-arginine | cytosol | 2.3.1.109 | WP_088485254.1 or (WP_088485254.1 and WP_088485255.1) | -
SADH: Succinylarginine dihydrolase | 2 H+ + 2 H2O + N2-Succinyl-L-arginine → CO2 + 2 Ammonium + N2-Succinyl-L-ornithine | cytosol | 3.5.3.23 | WP_088481501.1 | -
ORNCD: Ornithine cyclodeaminase | Ornithine → Ammonium + L-Proline | cytosol | 4.3.1.12 | WP_088483515.1 or WP_088485084.1 | -
ADMDC: Adenosylmethionine decarboxylase | S-Adenosyl-L-methionine + H+ → S-Adenosylmethioninamine + CO2 | cytosol | 4.1.1.50 | WP_088483306.1 | -
AMPTASEPG: Aminopeptidase (pro-gly) | H2O + L-Prolinylglycine → Glycine + L-Proline | cytosol | - | WP_088481711.1 or WP_088482879.1 or WP_088483914.1 | -
CBPS: Carbamoyl-phosphate synthase (glutamine-hydrolysing) | 2 ATP + L-Glutamine + H2O + Bicarbonate → 2 ADP + Carbamoyl phosphate + L-Glutamate + 2 H+ + Phosphate | cytosol | 6.3.5.5 | WP_088481758.1 or WP_088481760.1 or (WP_088481758.1 and WP_088481760.1) | -

Genes: WP_088481355.1, WP_088485933.1, WP_088483377.1, WP_088485907.1, WP_088485877.1, WP_088481501.1, WP_088483306.1, WP_088483771.1, WP_088485327.1, WP_088481711.1, WP_088482879.1, WP_088483914.1, WP_088481450.1, WP_088481318.1, WP_088483405.1, WP_088485254.1, WP_088485255.1, WP_088481758.1, WP_088481760.1, WP_088482928.1, WP_088482185.1, WP_088485803.1, WP_088481356.1, WP_088484006.1, WP_088483515.1, WP_088485084.1, WP_088485433.1, WP_088484284.1, WP_088482393.1, WP_088483304.1, WP_088482078.1, WP_088486219.1, WP_088481292.1, WP_088482240.1, WP_088485078.1